Organism: Schrenkiella parvula
Source: MapMan bin assignment (PLAZA 5.0)

Genes assigned to this bin (1):
- Sp1g15040

MapMan bin: Protein modification > glycosylation > N-linked glycosylation > dolichol-phosphate-linked oligosaccharide precursor assembly > alpha-1,2-mannosyltransferase (ALG9)
Identifier: 18.1.1.4.8
Parent bin: Protein modification > glycosylation > N-linked glycosylation > dolichol-phosphate-linked oligosaccharide precursor assembly
